# Selenocompound metabolism - Sphingobacterium siyangense
KEGG pathway ssiy00450
Organism: Sphingobacterium siyangense (Prokaryotes > Bacteria > Bacteroidota > Sphingobacterium)
The steps and any description are KEGG's general ones. This genome's genes are matched to them by orthology.
Class: Metabolism > Metabolism of other amino acids

[Reactions]
L-Selenocysteine => L-Alanine + Hydrogen selenide. L-Selenocysteine + Reduced acceptor <=> Hydrogen selenide + L-Alanine + Acceptor (R03599, EC 4.4.1.16). Catalysed by cysteine desulfurase / selenocysteine lyase: JVX97_07710.
Selenate => Adenylyl selenate. ATP + Selenate <=> Diphosphate + Adenylyl selenate (R04929, EC 2.7.7.4). Catalysed by sulfate adenylyltransferase subunit 1: JVX97_18620; sulfate adenylyltransferase subunit 2: cysD (JVX97_18615).
Se-Methyl-L-selenocysteine => Methaneselenol. Se-Methyl-L-selenocysteine + H2O <=> Pyruvate + Ammonia + Methaneselenol (R09366, EC 4.4.1.1). Catalysed by cystathionine gamma-lyase: JVX97_04270.
L-Selenocystathionine => Selenohomocysteine. L-Selenocystathionine + H2O <=> Selenohomocysteine + Ammonia + Pyruvate (R04941, EC 4.4.1.13). Catalysed by cysteine-S-conjugate beta-lyase: JVX97_21575.
Selenohomocysteine => L-Selenomethionine. Selenohomocysteine + 5-Methyltetrahydropteroyltri-L-glutamate <=> L-Selenomethionine + Tetrahydropteroyltri-L-glutamate (R09365, EC 2.1.1.14). Catalysed by 5-methyltetrahydropteroyltriglutamate--homocysteine methyltransferase: metE (JVX97_00735).
L-Selenomethionine => Methaneselenol. L-Selenomethionine + H2O <=> Methaneselenol + Ammonia + 2-Oxobutanoate (R04770, EC 4.4.1.1, 4.4.1.11). Catalysed by cystathionine gamma-lyase: JVX97_04270; methionine-gamma-lyase: JVX97_16490.
L-Selenomethionine => Selenomethionyl-tRNA(Met). ATP + L-Selenomethionine + tRNA(Met) <=> AMP + Diphosphate + Selenomethionyl-tRNA(Met) (R04773, EC 6.1.1.10). Catalysed by methionyl-tRNA synthetase: metG (JVX97_02535).
Selenite => Hydrogen selenide. Hydrogen selenide + 3 NADP+ + 3 H2O <=> Selenite + 3 NADPH + 5 H+ (R03596, EC 1.8.1.9). Catalysed by thioredoxin reductase (NADPH): trxB (JVX97_19370), JVX97_08030.
Methylselenic acid => Methaneselenol. 2 NADPH + 2 H+ + Methylselenic acid <=> 2 NADP+ + 2 H2O + Methaneselenol (R09372, EC 1.8.1.9). Catalysed by thioredoxin reductase (NADPH): trxB, JVX97_08030.
